Glycolysis / Gluconeogenesis - Vidua chalybeata (village indigobird)
KEGG pathway vcha00010
Organism: Vidua chalybeata (village indigobird) (Eukaryotes > Animals > Birds > Passeriformes)
Genes are placed on KEGG's reference pathway by orthology. The organism may not use every step.
Only part of this genome's gene assignments is listed here.
Class: Metabolism > Carbohydrate metabolism

Glycolysis is the process of converting glucose into pyruvate and generating small amounts of ATP (energy) and NADH (reducing power). It is a central pathway that produces important precursor metabolites: six-carbon compounds of glucose-6P and fructose-6P and three-carbon compounds of glycerone-P, glyceraldehyde-3P, glycerate-3P, phosphoenolpyruvate, and pyruvate. Acetyl-CoA, another important precursor metabolite, is produced by oxidative decarboxylation of pyruvate. When the enzyme genes of this pathway are examined in completely sequenced genomes, the reaction steps of three-carbon compounds from glycerone-P to pyruvate form a conserved core module, which is found in almost all organisms and which sometimes contains operon structures in bacterial genomes. Gluconeogenesis is a synthesis pathway of glucose from noncarbohydrate precursors. It is essentially a reversal of glycolysis with minor variations of alternative paths.

Glycolysis (Embden-Meyerhof pathway), glucose => pyruvate (module M00001, partly present)
1. alpha-D-Glucose => alpha-D-Glucose 6-phosphate. ATP + alpha-D-Glucose <=> ADP + alpha-D-Glucose 6-phosphate (R01786, EC 2.7.1.1, 2.7.1.2). Catalysed by hexokinase: 128791217, 128800884; glucokinase: GCK (128800894).
2. alpha-D-Glucose 6-phosphate <=> D-Fructose 6-phosphate. Reaction R13199.
3. D-Fructose 6-phosphate => D-Fructose 1,6-bisphosphate. ATP + D-Fructose 6-phosphate <=> ADP + D-Fructose 1,6-bisphosphate (R00756, EC 2.7.1.11). Catalysed by 6-phosphofructokinase 1: PFKP (128787389), PFKL (128793060), PFKM (128801529).
4. D-Fructose 1,6-bisphosphate <=> Glycerone phosphate + D-Glyceraldehyde 3-phosphate (R01068, EC 4.1.2.13). Catalysed by fructose-bisphosphate aldolase, class I: ALDOC (128798236), ALDOA (128802313).
5. Glycerone phosphate <=> D-Glyceraldehyde 3-phosphate. D-Glyceraldehyde 3-phosphate <=> Glycerone phosphate (R01015, EC 5.3.1.1). Catalysed by triosephosphate isomerase (TIM): TPI1 (128784745).
6. D-Glyceraldehyde 3-phosphate <=> 3-Phospho-D-glyceroyl phosphate. Reaction R01061 or R01063.
7. 3-Phospho-D-glyceroyl phosphate <=> 3-Phospho-D-glycerate. ATP + 3-Phospho-D-glycerate <=> ADP + 3-Phospho-D-glyceroyl phosphate (R01512, EC 2.7.2.3). Catalysed by phosphoglycerate kinase: PGK1 (128795289).
8. 3-Phospho-D-glycerate <=> 2-Phospho-D-glycerate. 2-Phospho-D-glycerate <=> 3-Phospho-D-glycerate (R01518, EC 5.4.2.11). Catalysed by 2,3-bisphosphoglycerate-dependent phosphoglycerate mutase: PGAM1 (128791258); bisphosphoglycerate/phosphoglycerate mutase: BPGM (128788703).
9. 2-Phospho-D-glycerate <=> Phosphoenolpyruvate. 2-Phospho-D-glycerate <=> Phosphoenolpyruvate + H2O (R00658, EC 4.2.1.11). Catalysed by enolase 4: ENO4 (128791595).
10. Phosphoenolpyruvate => Pyruvate. ATP + Pyruvate <=> ADP + Phosphoenolpyruvate (R00200, EC 2.7.1.40). Catalysed by pyruvate kinase: PKM (128794862).

Gluconeogenesis, oxaloacetate => fructose-6P (module M00003, partly present)
1. Oxaloacetate => Phosphoenolpyruvate. GTP + Oxaloacetate <=> GDP + Phosphoenolpyruvate + CO2 (R00431, EC 4.1.1.32). Catalysed by phosphoenolpyruvate carboxykinase (GTP): PCK1 (128796846). Alternatively: ITP + Oxaloacetate <=> IDP + Phosphoenolpyruvate + CO2 (R00726, EC 4.1.1.32). Catalysed by phosphoenolpyruvate carboxykinase (GTP): PCK1.
2. Phosphoenolpyruvate <=> 2-Phospho-D-glycerate. Reaction R00658 (ENO4), as in step 9 of module M00001.
3. 2-Phospho-D-glycerate <=> 3-Phospho-D-glycerate. Reaction R01518 (PGAM1, BPGM), as in step 8 of module M00001.
4. 3-Phospho-D-glycerate <=> 3-Phospho-D-glyceroyl phosphate. Reaction R01512 (PGK1), as in step 7 of module M00001.
5. 3-Phospho-D-glyceroyl phosphate <=> D-Glyceraldehyde 3-phosphate. Reaction R01061 or R01063.
6. D-Glyceraldehyde 3-phosphate <=> Glycerone phosphate. Reaction R01015 (TPI1), as in step 5 of module M00001.
7. Glycerone phosphate + D-Glyceraldehyde 3-phosphate <=> D-Fructose 1,6-bisphosphate. Reaction R01068 (ALDOC, ALDOA), as in step 4 of module M00001.
8. D-Fructose 1,6-bisphosphate => D-Fructose 6-phosphate. Reaction R00762.

Further reactions
- Pyruvate + Thiamin diphosphate => 2-(alpha-Hydroxyethyl)thiamine diphosphate. Pyruvate + Thiamin diphosphate <=> 2-(alpha-Hydroxyethyl)thiamine diphosphate + CO2 (R00014, EC 1.2.4.1). Catalysed by pyruvate dehydrogenase E1 component subunit beta: PDHB (128793959).
- 2-(alpha-Hydroxyethyl)thiamine diphosphate + Enzyme N6-(lipoyl)lysine <=> [Dihydrolipoyllysine-residue acetyltransferase] S-acetyldihydrolipoyllysine + Thiamin diphosphate (R03270, EC 1.2.4.1). Catalysed by pyruvate dehydrogenase E1 component subunit beta: PDHB.
- [Dihydrolipoyllysine-residue acetyltransferase] S-acetyldihydrolipoyllysine <=> Acetyl-CoA + Enzyme N6-(dihydrolipoyl)lysine. Acetyl-CoA + Enzyme N6-(dihydrolipoyl)lysine <=> CoA + [Dihydrolipoyllysine-residue acetyltransferase] S-acetyldihydrolipoyllysine (R02569, EC 2.3.1.12). Catalysed by pyruvate dehydrogenase E2 component (dihydrolipoyllysine-residue acetyltransferase): DLAT (128799144).
- Enzyme N6-(dihydrolipoyl)lysine <=> Enzyme N6-(lipoyl)lysine. Enzyme N6-(dihydrolipoyl)lysine + NAD+ <=> Enzyme N6-(lipoyl)lysine + NADH + H+ (R07618, EC 1.8.1.4). Catalysed by dihydrolipoyl dehydrogenase: DLD (128788346).
- alpha-D-Glucose <=> beta-D-Glucose (R01602, EC 5.1.3.3). Catalysed by aldose 1-epimerase: GALM (128785512).
- beta-D-Glucose => beta-D-Glucose 6-phosphate. ATP + beta-D-Glucose <=> ADP + beta-D-Glucose 6-phosphate (R01600, EC 2.7.1.1, 2.7.1.2). Catalysed by hexokinase: 128791217, 128800884; glucokinase: GCK.
- alpha-D-Glucose 6-phosphate => alpha-D-Glucose. alpha-D-Glucose 6-phosphate + H2O <=> alpha-D-Glucose + Orthophosphate (R01788, EC 3.1.3.9). Catalysed by glucose-6-phosphatase: G6PC2 (128790449), G6PC3 (128800156), G6PC1 (128800277).
- 3-Phospho-D-glyceroyl phosphate <=> 2,3-Bisphospho-D-glycerate (R01662, EC 5.4.2.4). Catalysed by bisphosphoglycerate/phosphoglycerate mutase: BPGM.
- 2,3-Bisphospho-D-glycerate <=> 3-Phospho-D-glycerate. 2,3-Bisphospho-D-glycerate + Protein histidine <=> 3-Phospho-D-glycerate + Protein N(tau)-phospho-L-histidine (R01516, EC 5.4.2.11). Catalysed by bisphosphoglycerate/phosphoglycerate mutase: BPGM.
- 2,3-Bisphospho-D-glycerate => 2-Phospho-D-glycerate. 2,3-Bisphospho-D-glycerate + H2O <=> 2-Phospho-D-glycerate + Orthophosphate (R09532, EC 3.1.3.80). Catalysed by multiple inositol-polyphosphate phosphatase / 2,3-bisphosphoglycerate 3-phosphatase: MINPP1 (128791562).
- Acetate => Acetyl-CoA. ATP + Acetate + CoA <=> AMP + Diphosphate + Acetyl-CoA (R00235, EC 6.2.1.1). Catalysed by acetyl-CoA synthetase: ACSS1 (128785547), ACSS2 (128796712).
- Acetaldehyde <=> Acetate. Acetaldehyde + NAD+ + H2O <=> Acetate + NADH + H+ (R00710, EC 1.2.1.3). Catalysed by aldehyde dehydrogenase family 9 member A1: ALDH9A1 (128791984); aldehyde dehydrogenase family 7 member A1: ALDH7A1 (128782333).
- (S)-Lactate <=> Pyruvate. (S)-Lactate + NAD+ <=> Pyruvate + NADH + H+ (R00703, EC 1.1.1.27). Catalysed by L-lactate dehydrogenase: LDHB (128788708), 128789674.
- Ethanol <=> Acetaldehyde. Ethanol + NADP+ <=> Acetaldehyde + NADPH + H+ (R00746, EC 1.1.1.2). Catalysed by alcohol dehydrogenase (NADP+): AKR1A1 (128791922).
- Ethanol <=> Acetaldehyde. Ethanol + NAD+ <=> Acetaldehyde + NADH + H+ (R00754, EC 1.1.1.1). Catalysed by S-(hydroxymethyl)glutathione dehydrogenase / alcohol dehydrogenase: 128787302.
- D-Glucose 1-phosphate <=> alpha-D-Glucose 6-phosphate (R00959, EC 5.4.2.2). Catalysed by phosphoglucomutase: PGM1 (128791955).
